One subsystem of Chlorella Ohadii GEM (fayazsoleymani/c_ohadii_GEM), a genome-scale metabolic model of Chlorella ohadii: 8 reactions and 9 genes.
The model file names no subsystems; reactions are grouped by the subsystem or pathway that their identifiers have in BiGG, VMH, KEGG or MetaCyc, so a group may be only a fragment of its pathway.

reaction | equation | compartment | EC | gene rule | PMID
neurosporene beta-cyclase;neurosporene beta-monocyclase | all-trans neurosporene [cytoplasm] + 0.000179457 prot_KAI7843038.1 [0] => beta-zeacarotene [cytoplasm] | several | 5.5.1.19 | KAI7844238.1 | -
beta-zeacarotene beta-monocyclase;beta-zeacarotene beta-cyclase | beta-zeacarotene [cytoplasm] + 0.000164125 prot_KAI7843886.1 [0] => 7,8-dihydro-beta-carotene [cytoplasm] | several | 5.5.1.19 | KAI7844238.1 | -
9-cis-Violaxanthin:9-cis-epoxycarotenoid dioxygenase | 9-cis-violaxanthin [cytoplasm] + oxygen [cytoplasm] + 0.000163989 prot_KAI7844182.1 [0] => 2-cis,4-trans-xanthoxin [cytoplasm] + (3S,5R,6S)-5,6-epoxy-3-hydroxy-5,6-dihydro-12'-apo-beta-caroten-12'-al [cytoplasm] | several | 1.13.11.51 | KAI7842792.1 | -
15-cis-phytoene:plastoquinone oxidoreductase | all-trans-phytoene + Acceptor => Reduced acceptor + all-trans phytofluene | chloroplast | - | KAI7845015.1 | -
alpha-cryptoxanthin,reduced ferredoxin [iron-sulfur] cluster:oxygen 3-oxidoreductase | alpha-Cryptoxanthin + H+ + oxygen + 2 Reduced ferredoxin => H2O + lutein + 2 Oxidized ferredoxin | chloroplast | - | KAI7837698.1 | -
zeaxanthin,NADH:oxygen oxidoreductase | violaxanthin + H2O + 2 Oxidized ferredoxin => antheraxanthin + 2 H+ + oxygen + 2 Reduced ferredoxin | chloroplast | - | KAI7846026.1 | -
alpha-carotene,[reduced NADPH---hemoprotein reductase]:oxygen oxidoreductase (3-hydroxylating)_chloroplast | H+ + oxygen + alpha-carotene + 2 Reduced ferredoxin => alpha-Cryptoxanthin + H2O + 2 Oxidized ferredoxin | chloroplast | - | KAI7835734.1 or KAI7840431.1 or KAI7840432.1 or KAI7840433.1 | -
zeaxanthin,NADH:oxygen oxidoreductase | 2 H+ + oxygen + zeaxanthin + 2 Reduced ferredoxin => antheraxanthin + H2O + 2 Oxidized ferredoxin | chloroplast | - | KAI7846026.1 | - Closed in the default model.

Subsystem: Carotenoid biosynthesis